Organism: Corynebacterium bovis. Proteins placed by automatic annotation (unreviewed entries).

Sub-pathway: acetyl-CoA from acetate
Step 1 of 2: acetate kinase (EC 2.7.2.1). Genes: ackA (CXF42_00345, A0A3R8PLV0)
  acetate + ATP = acetyl phosphate + ADP [RHEA:11352]

Pathway: acetyl-CoA biosynthesis (metabolic intermediate biosynthesis) in Corynebacterium bovis.
